Ergothioneine biosynthesis in Saccharothrix variisporea

Class: Amino-acid biosynthesis. Proteins placed by automatic annotation (unreviewed entries).

Member: glutamate--cysteine ligase (EC 6.3.2.2). Genes: egtA (DFJ66_1576, A0A495X2Y6)
  L-cysteine + L-glutamate + ATP = gamma-L-glutamyl-L-cysteine + ADP + phosphate + H(+) [RHEA:13285]
Member: L-histidine N(alpha)-methyltransferase (EC 2.1.1.44). Genes: egtD (DFJ66_1573, A0A495X4E5)
  L-histidine + 3 S-adenosyl-L-methionine = hercynine + 3 S-adenosyl-L-homocysteine + 3 H(+) [RHEA:38471]
Member: gamma-glutamyl hercynylcysteine S-oxide synthase (EC 1.14.99.50). Genes: egtB (DFJ66_1575, A0A495X2G3)
  gamma-L-glutamyl-L-cysteine + hercynine + O2 = gamma-L-glutamyl-hercynylcysteine S-oxide + H2O [RHEA:42672]
Member: gamma-glutamyl hercynylcysteine S-oxide hydrolase (EC 3.5.1.118). Genes: egtC (DFJ66_1574, A0A495X322)
  gamma-L-glutamyl-hercynylcysteine S-oxide + H2O = S-(hercyn-2-yl)-L-cysteine S-oxide + L-glutamate [RHEA:42684]
Member: hercynylcysteine S-oxide lyase (EC 4.4.1.36). Genes: egtE (DFJ66_6583, A0A495XK71)
  S-(hercyn-2-yl)-L-cysteine S-oxide + AH2 + H(+) = ergothioneine + pyruvate + A + NH4(+) [RHEA:42688]
